L-proline biosynthesis in Legionella clemsonensis

Class: Amino-acid biosynthesis. Proteins placed by automatic annotation (unreviewed entries).

Sub-pathway: L-proline from L-glutamate 5-semialdehyde
Step 1 of 1: pyrroline-5-carboxylate reductase (EC 1.5.1.2). Genes: proC (clem_11495, A0A222P4R2)
  L-proline + NAD(+) = (S)-1-pyrroline-5-carboxylate + NADH + 2 H(+) [RHEA:14105]
  L-proline + NADP(+) = (S)-1-pyrroline-5-carboxylate + NADPH + 2 H(+) [RHEA:14109]
